A KEGG organism pathway
Organism: Triplophysa dalaica (Eukaryotes > Animals > Fishes > Cypriniformes)
The steps and any description are KEGG's general ones. This genome's genes are matched to them by orthology.

## Reactions
L-Tyrosine => L-Tyrosyl-tRNA(Tyr). ATP + L-Tyrosine + tRNA(Tyr) <=> AMP + Diphosphate + L-Tyrosyl-tRNA(Tyr) (R02918, EC 6.1.1.1). Catalysed by tyrosyl-tRNA synthetase: yars2 (130414272).
L-Alanine => L-Alanyl-tRNA. ATP + L-Alanine + tRNA(Ala) <=> AMP + Diphosphate + L-Alanyl-tRNA (R03038, EC 6.1.1.7). Catalysed by alanyl-tRNA synthetase: aars2 (130430176), 130435373.
L-Arginine => L-Arginyl-tRNA(Arg). ATP + L-Arginine + tRNA(Arg) <=> AMP + Diphosphate + L-Arginyl-tRNA(Arg) (R03646, EC 6.1.1.19). Catalysed by arginyl-tRNA synthetase: rars1 (130407383), rars2 (130434294).
L-Asparagine => L-Asparaginyl-tRNA(Asn). ATP + L-Asparagine + tRNA(Asn) <=> AMP + Diphosphate + L-Asparaginyl-tRNA(Asn) (R03648, EC 6.1.1.22). Catalysed by asparaginyl-tRNA synthetase: nars1 (130407802), nars2 (130429110).
L-Asparaginyl-tRNA(Asn) => L-Aspartyl-tRNA(Asn). L-Asparaginyl-tRNA(Asn) + L-Glutamate + Orthophosphate + ADP <=> L-Aspartyl-tRNA(Asn) + L-Glutamine + ATP + H2O (R04212, EC 6.3.5.6). Catalysed by aspartyl-tRNA(Asn)/glutamyl-tRNA(Gln) amidotransferase subunit A: qrsl1 (130436884); aspartyl-tRNA(Asn)/glutamyl-tRNA(Gln) amidotransferase subunit B: gatb (130439143); aspartyl-tRNA(Asn)/glutamyl-tRNA(Gln) amidotransferase subunit C: gatc (130419515).
L-Cysteine => L-Cysteinyl-tRNA(Cys). ATP + L-Cysteine + tRNA(Cys) <=> AMP + Diphosphate + L-Cysteinyl-tRNA(Cys) (R03650, EC 6.1.1.16). Catalysed by cysteinyl-tRNA synthetase: cars2 (130414102), cars1 (130429618).
L-Glutamine => Glutaminyl-tRNA. ATP + L-Glutamine + tRNA(Gln) <=> AMP + Diphosphate + Glutaminyl-tRNA (R03652, EC 6.1.1.18). Catalysed by glutaminyl-tRNA synthetase: qars1 (130407324).
Glutaminyl-tRNA => L-Glutamyl-tRNA(Gln). Glutaminyl-tRNA + L-Glutamate + Orthophosphate + ADP <=> L-Glutamyl-tRNA(Gln) + L-Glutamine + ATP + H2O (R03905, EC 6.3.5.7). Catalysed by aspartyl-tRNA(Asn)/glutamyl-tRNA(Gln) amidotransferase subunit A: qrsl1; aspartyl-tRNA(Asn)/glutamyl-tRNA(Gln) amidotransferase subunit B: gatb; aspartyl-tRNA(Asn)/glutamyl-tRNA(Gln) amidotransferase subunit C: gatc.
Glycine => Glycyl-tRNA(Gly). ATP + Glycine + tRNA(Gly) <=> AMP + Diphosphate + Glycyl-tRNA(Gly) (R03654, EC 6.1.1.14). Catalysed by glycyl-tRNA synthetase: gars1 (130413256).
L-Histidine => L-Histidyl-tRNA(His). ATP + L-Histidine + tRNA(His) <=> AMP + Diphosphate + L-Histidyl-tRNA(His) (R03655, EC 6.1.1.21). Catalysed by histidyl-tRNA synthetase: hars (130437859).
L-Isoleucine => L-Isoleucyl-tRNA(Ile). ATP + L-Isoleucine + tRNA(Ile) <=> AMP + Diphosphate + L-Isoleucyl-tRNA(Ile) (R03656, EC 6.1.1.5). Catalysed by isoleucyl-tRNA synthetase: iars1 (130410119), iars2 (130437415).
L-Leucine => L-Leucyl-tRNA. ATP + L-Leucine + tRNA(Leu) <=> AMP + Diphosphate + L-Leucyl-tRNA (R03657, EC 6.1.1.4). Catalysed by leucyl-tRNA synthetase: 130408345, lars2 (130433317).
L-Lysine => L-Lysyl-tRNA. ATP + L-Lysine + tRNA(Lys) <=> AMP + Diphosphate + L-Lysyl-tRNA (R03658, EC 6.1.1.6). Catalysed by lysyl-tRNA synthetase, class II: kars1 (130420746).
L-Methionine => L-Methionyl-tRNA. ATP + L-Methionine + tRNA(Met) <=> AMP + Diphosphate + L-Methionyl-tRNA (R03659, EC 6.1.1.10). Catalysed by methionyl-tRNA synthetase: mars1 (130424542), mars2 (130437960).
L-Methionyl-tRNA + 10-Formyltetrahydrofolate <=> Tetrahydrofolate + N-Formylmethionyl-tRNA (R03940, EC 2.1.2.9). Catalysed by methionyl-tRNA formyltransferase: mtfmt (130421508).
L-Phenylalanine => L-Phenylalanyl-tRNA(Phe). ATP + L-Phenylalanine + tRNA(Phe) <=> AMP + Diphosphate + L-Phenylalanyl-tRNA(Phe) (R03660, EC 6.1.1.20). Catalysed by phenylalanyl-tRNA synthetase alpha chain: fars2 (130413633), farsa (130426207); phenylalanyl-tRNA synthetase beta chain: farsb (130428591).
L-Proline => L-Prolyl-tRNA(Pro). ATP + L-Proline + tRNA(Pro) <=> AMP + Diphosphate + L-Prolyl-tRNA(Pro) (R03661, EC 6.1.1.15). Catalysed by prolyl-tRNA synthetase: pars2 (130425111); bifunctional glutamyl/prolyl-tRNA synthetase: eprs1 (130436465).
L-Serine => L-Seryl-tRNA(Ser). ATP + L-Serine + tRNA(Ser) <=> AMP + Diphosphate + L-Seryl-tRNA(Ser) (R03662, EC 6.1.1.11). Catalysed by seryl-tRNA synthetase: sars1 (130408774), sars2 (130429148).
L-Threonine => L-Threonyl-tRNA(Thr). ATP + L-Threonine + tRNA(Thr) <=> AMP + Diphosphate + L-Threonyl-tRNA(Thr) (R03663, EC 6.1.1.3). Catalysed by threonyl-tRNA synthetase: tars1 (130419975), tars3 (130435877).
L-Tryptophan => L-Tryptophanyl-tRNA(Trp). ATP + L-Tryptophan + tRNA(Trp) <=> AMP + Diphosphate + L-Tryptophanyl-tRNA(Trp) (R03664, EC 6.1.1.2). Catalysed by tryptophanyl-tRNA synthetase: wars2 (130427588), wars1 (130436802).
L-Valine => L-Valyl-tRNA(Val). ATP + L-Valine + tRNA(Val) <=> AMP + Diphosphate + L-Valyl-tRNA(Val) (R03665, EC 6.1.1.9). Catalysed by valyl-tRNA synthetase: vars2 (130415585), vars1 (130432792).
L-Aspartate => L-Aspartyl-tRNA(Asp). tRNA(Asp) + L-Aspartate + ATP <=> L-Aspartyl-tRNA(Asp) + Diphosphate + AMP (R05577, EC 6.1.1.12). Catalysed by aspartyl-tRNA synthetase: dars2 (130418103); aspartyl-tRNA synthetase: dars1 (130427705).
L-Glutamate => L-Glutamyl-tRNA(Glu). tRNA(Glu) + L-Glutamate + ATP <=> L-Glutamyl-tRNA(Glu) + Diphosphate + AMP (R05578, EC 6.1.1.17). Catalysed by glutamyl-tRNA synthetase: ears2 (130410968); bifunctional glutamyl/prolyl-tRNA synthetase: eprs1.
L-Serine => L-Seryl-tRNA(Sec). ATP + L-Serine + tRNA(Sec) <=> AMP + Diphosphate + L-Seryl-tRNA(Sec) (R08218, EC 6.1.1.11). Catalysed by seryl-tRNA synthetase: sars1, sars2.
L-Seryl-tRNA(Sec) => O-Phosphoseryl-tRNA(Sec). L-Seryl-tRNA(Sec) + ATP <=> O-Phosphoseryl-tRNA(Sec) + ADP (R08223, EC 2.7.1.164). Catalysed by O-phosphoseryl-tRNA(Sec) kinase: pstk (130438663).
O-Phosphoseryl-tRNA(Sec) => L-Selenocysteinyl-tRNA(Sec). O-Phosphoseryl-tRNA(Sec) + Selenophosphoric acid + H2O <=> L-Selenocysteinyl-tRNA(Sec) + 2 Orthophosphate (R08224, EC 2.9.1.2). Catalysed by O-phospho-L-seryl-tRNASec:L-selenocysteinyl-tRNA synthase: sepsecs (130418984).

## Other genes on the map
DR323_mgt09 (36952187): tRNA Asn [K14220]
DR323_mgt13 (36952191): tRNA Asp [K14221]
DR323_mgt10 (36952188): tRNA Cys [K14222]
DR323_mgt05 (36952183): tRNA Gln [K14223]
DR323_mgt20 (36952175): tRNA Glu [K14224]
DR323_mgt17 (36952173): tRNA His [K14226]
DR323_mgt04 (36952165): tRNA Ile [K14227]
DR323_mgt22 (36952200): tRNA Pro [K14232]
DR323_mgt07 (36952164): tRNA Trp [K14235]
DR323_mgt11 (36952189): tRNA Tyr [K14236]

This pathway is Aminoacyl-tRNA biosynthesis - Triplophysa dalaica.
KEGG pathway tdw00970
Class: Genetic Information Processing > Translation
